Chorismate biosynthesis in Sharpea porci

Class: Metabolic intermediate biosynthesis. Proteins placed by automatic annotation (unreviewed entries).

Sub-pathway: chorismate from D-erythrose 4-phosphate and phosphoenolpyruvate
Step 1 of 7: 3-deoxy-7-phosphoheptulonate synthase (EC 2.5.1.54). Genes: FYJ79_11490 (A0A844FVU5)
  D-erythrose 4-phosphate + phosphoenolpyruvate + H2O = 7-phospho-2-dehydro-3-deoxy-D-arabino-heptonate + phosphate [RHEA:14717]
Step 2 of 7: 3-dehydroquinate synthase (EC 4.2.3.4). Genes: aroB (FYJ79_07065, A0A844FUN0)
  7-phospho-2-dehydro-3-deoxy-D-arabino-heptonate = 3-dehydroquinate + phosphate [RHEA:21968]
Step 3 of 7: 3-dehydroquinate dehydratase (EC 4.2.1.10). Genes: aroD (FYJ79_07415, A0A844FTT2)
  3-dehydroquinate = 3-dehydroshikimate + H2O [RHEA:21096]
Step 4 of 7: shikimate dehydrogenase (NADP(+)) (EC 1.1.1.25); quinate/shikimate dehydrogenase [NAD(P)(+)] (EC 1.1.1.282); quinate/shikimate dehydrogenase (NAD(+)) (EC 1.1.1.24). Genes: aroE (FYJ79_02975, A0A844FSA5)
  shikimate + NADP(+) = 3-dehydroshikimate + NADPH + H(+) [RHEA:17737]
  shikimate + NAD(+) = 3-dehydroshikimate + NADH + H(+) [RHEA:17741]
  L-quinate + NAD(+) = 3-dehydroquinate + NADH + H(+) [RHEA:22364]
Step 5 of 7: shikimate kinase (EC 2.7.1.71). Genes: aroK (FYJ79_07045, A0A844FTH5)
  shikimate + ATP = 3-phosphoshikimate + ADP + H(+) [RHEA:13121]
Step 6 of 7: 3-phosphoshikimate 1-carboxyvinyltransferase (EC 2.5.1.19). Genes: aroA (FYJ79_07060, A0A844FUF6)
  3-phosphoshikimate + phosphoenolpyruvate = 5-O-(1-carboxyvinyl)-3-phosphoshikimate + phosphate [RHEA:21256]
Step 7 of 7: chorismate synthase (EC 4.2.3.5). Genes: aroC (FYJ79_07055, A0A844FUI7)
  5-O-(1-carboxyvinyl)-3-phosphoshikimate = chorismate + phosphate [RHEA:21020]
